Nucleotide excision repair - Neisseria elongata
KEGG pathway nel03420
Organism: Neisseria elongata (Prokaryotes > Bacteria > Betaproteobacteria > Neisseria)
Projected from a reference pathway through KEGG orthologs, so not all of it need apply to this organism.
Class: Genetic Information Processing > Replication and repair

[Genes]
* NELON_03115: transcription-repair coupling factor [K03723; EC 5.6.2.4]
* NELON_04420: excinuclease ABC subunit A [K03701]
* NELON_10380: excinuclease ABC subunit B [K03702]
* uvrC (NELON_07685): excinuclease ABC subunit C [K03703]
* NELON_00385: DNA helicase [K03657; EC 5.6.2.4]
* NELON_00190: DNA polymerase I [K02335; EC 2.7.7.7]
* NELON_09275: DNA ligase [K01972; EC 6.5.1.2]
